Folate Metabolism in Desulfovibrio africanus str Walvis Bay
Subsystem of EMBL GEMs Desulfovibrio africanus str Walvis Bay, a genome-scale metabolic model of Desulfovibrio africanus str Walvis Bay. It holds 10 reactions and 6 genes.
The model file names no subsystems; reactions are grouped by the subsystem or pathway that their identifiers have in BiGG, VMH, KEGG or MetaCyc, so a group may be only a fragment of its pathway.

- 2-Amino-4-hydroxy-6-(erythro-1,2,3-trihydroxypropyl)dihydropteridine triphosphate + 3 H2O -> Dihydroneopterin + 2 H+ + 3 Phosphate in the cytosol. Alkaline phosphatase  Dihydroneopterin (EC 3.1.3.1), encoded by WP_014259201.1.
- Glycolaldehyde + H2O + NAD+ -> Glycolate + 2 H+ + NADH in the cytosol. Glycolaldehyde dehydrogenase (EC 1.2.1.21), encoded by WP_014259402.1.
- ATP + 2 Amino 4 hydroxy 6 hydroxymethyl 7 8 dihydropteridine -> AMP + H+ + 2 Amino 4 hydroxy 6 hydroxymethyl 7 8 dihydropteridine diphosphate in the cytosol. 2-amino-4-hydroxy-6-hydroxymethyldihydropteridine diphosphokinase, encoded by WP_081473878.1.
- 4-Aminobenzoate + 2 Amino 4 hydroxy 6 hydroxymethyl 7 8 dihydropteridine diphosphate -> Dihydropteroate + Diphosphate in the cytosol. Dihydropteroate synthase (EC 2.5.1.15), encoded by WP_014261197.1.
- 5,10-Methylenetetrahydrofolate + NADP+ <-> 5,10-Methenyltetrahydrofolate + NADPH in the cytosol. Methylenetetrahydrofolate dehydrogenase (NADP) (EC 1.5.1.5), encoded by WP_014258672.1.
- H2O + 5,10-Methenyltetrahydrofolate <-> 10-Formyltetrahydrofolate + H+ in the cytosol. Methenyltetrahydrofolate cyclohydrolase (EC 3.5.4.9), encoded by WP_014258672.1.
- 10-Formyltetrahydrofolate + H2O -> Formate + H+ + 5,6,7,8-Tetrahydrofolate in the cytosol. Formyltetrahydrofolate deformylase (EC 3.5.1.10), encoded by WP_014261023.1.
- ATP + Formate + 5,6,7,8-Tetrahydrofolate -> 10-Formyltetrahydrofolate + ADP + Phosphate in the cytosol. Formate-tetrahydrofolate ligase (EC 6.3.4.3), encoded by WP_014258672.1.
- 5,10-Methylenetetrahydrofolate + NAD+ -> 5,10-Methenyltetrahydrofolate + NADH in the cytosol. Methylenetetrahydrofolate dehydrogenase  NAD (EC 1.5.1.15), encoded by WP_014258672.1.
- 2 H+ + 5,10-Methylenetetrahydrofolate + NADH -> 5-Methyltetrahydrofolate + NAD+ in the cytosol. 5,10-methylenetetrahydrofolate reductase (NADH) (EC 1.5.1.20), no gene assigned.